Prephenate biosynthesis in Hespellia stercorisuis DSM 15480

Class: Metabolic intermediate biosynthesis. Proteins placed by automatic annotation (unreviewed entries).

Sub-pathway: prephenate from chorismate
Step 1 of 1: chorismate mutase (EC 5.4.99.5); prephenate dehydratase (EC 4.2.1.51). Genes: SAMN02745243_00138 (A0A1M6HTH6)
  chorismate = prephenate [RHEA:13897]
  prephenate + H(+) = 3-phenylpyruvate + CO2 + H2O [RHEA:21648]
